Gut microbiome atlas model msp_0235: Reactions with no subsystem (part 1 of 3)
Organism: unclassified Bacteroides (metagenomic species pangenome msp_0235)
438 reactions.

- H2O2 + 2 H+ + 2 Cytochrome c2+ -> 2 H2O + 2 Cytochrome c3+ in the cytosol. Ferrocytochrome-c:hydrogen-peroxide oxidoreductase (EC 1.11.1.5), no gene assigned.
- NADH + H+ + CoA-disulfide -> NAD + 2 CoA in the cytosol. CoA:NAD+ oxidoreductase (EC 1.8.1.14), no gene assigned.
- Phosphate + PPi -> H2O + Triphosphate in the cytosol. Triphosphate phosphohydrolase (EC 3.6.1.25, 3.6.1.1), no gene assigned.
- ADP + H+ + Triphosphate -> ATP + PPi in the cytosol. ATP:polyphosphate phosphotransferase (EC 2.7.4.1), no gene assigned.
- AMP + H+ + Triphosphate <-> ADP + PPi in the cytosol. adenylate kinase (Inorganic triphosphate) (EC 2.7.4.3), no gene assigned.
- H2O + Adenosine 3-5-bisphosphate -> Phosphate + AMP + H+ in the cytosol. Adenosine 3',5'-bisphosphate 3'(2')-phosphohydrolase (EC 3.1.3.7), no gene assigned.
- NH3 + S-Inosyl-L-homocysteine -> H2O + S-Adenosyl-homocysteine + H+ in the cytosol. S-Adenosyl-L-homocysteine aminohydrolase (EC 3.5.4.28), no gene assigned.
- 2 S-Adenosyl-L-methionine + 2 H+ + Uroporphyrin III <-> 2 S-Adenosyl-homocysteine + Sirohydrochlorin in the cytosol. S-Adenosyl-L-methionine:uroporphyrin-III C-methyltransferase (EC 2.1.1.107), no gene assigned.
- S-Adenosyl-L-methionine + Cobalt-precorrin 2 <-> S-Adenosyl-homocysteine + H+ + Cobalt-precorrin 3 in the cytosol. S-adenosyl-L-methionine:cobalt-factor-II C20-methyltransferase (EC 2.1.1.151), no gene assigned.
- 2 S-Adenosyl-L-methionine + UroporphyrinogenIII <-> 2 S-Adenosyl-homocysteine + 4 H+ + Sirohydrochlorin in the cytosol. uroporphyrinogen methyltransferase (EC 2.1.1.107), no gene assigned.
- Fe2+ + Sirohydrochlorin <-> 2 H+ + Siroheme in the cytosol. sirohydrochlorin ferrochelatase, no gene assigned.
- 54.613 H2O + 59.98 ATP + 0.001787 NAD + 4.5e-05 NADH + 0.000335 NADPH + 0.000112 NADP + 0.000168 CoA + 0.01128 NH3 + 0.000223 FAD + 0.000223 Pyridoxal phosphate + 0.000223 S-Adenosyl-L-methionine + 0.000279 Acetyl-CoA + 0.2557 L-Glutamate + 0.000223 Heme + 0.003008 Mn2+ + 0.5953 Glycine + 0.003008 Zn2+ + 0.4991 L-Alanine + 0.2091 GTP + 0.3334 L-Lysine + 0.2342 L-Aspartate + 0.000223 GSH + 0.00376 Sulfate + 0.2874 L-Arginine + 0.1298 CTP + 0.2557 L-Glutamine + 0.2097 L-Serine + 0.000223 TPP + 0.003008 Cu2+ + 0.1493 L-Methionine + 0.1401 UTP + 0.004512 Ca2+ + 0.05523 L-Tryptophan + 0.18 L-Phenylalanine + 0.134 L-Tyrosine + 3.1e-05 Malonyl-CoA + 9.8e-05 Succinyl-CoA + 0.08899 L-Cysteine + 0.000223 Tetrahydrofolate + 0.004512 Cl- + 0.4378 L-Leucine + 0.02481 dATP + 0.03327 Putrescine + 0.0921 L-Histidine + 0.000223 5-10-Methylenetetrahydrofolate + 0.2148 L-Proline + 0.2342 L-Asparagine + 0.003008 Co2+ + 0.4119 L-Valine + 0.2465 L-Threonine + 0.000223 10-Formyltetrahydrofolate + 0.000223 Chorismate + 0.000223 Riboflavin + 0.02561 dGTP + 0.007519 Mg + 0.006744 Spermidine + 0.2823 L-Isoleucine + 0.000223 5-Methyltetrahydrofolate + 0.02561 dCTP + 0.02481 TTP + 0.000223 Siroheme + 5.5e-05 Bactoprenyl diphosphate + 0.006767 Fe2+ + 0.006767 fe3 + 0.001345 two linked disacharide tripeptide murein units (uncrosslinked, middle of chain) + 0.000605 two disacharide linked murein units, tripeptide crosslinked tetrapeptide (A2pm->D-ala) (middle of chain) + 0.005381 two linked disacharide tetrapeptide murein units (uncrosslinked, middle of chain) + 0.005448 two disacharide linked murein units, tetrapeptide corsslinked tetrapeptide (A2pm->D-ala) (middle of chain) + 0.000673 three disacharide linked murein units (tetrapeptide crosslinked tetrapeptide (A2pm->D-ala) & tetrapeptide corsslinked tetrapeptide (A2pm->D-ala)) (middle of chain) -> 59.81 ADP + 58.8062 Phosphate + 0.7498 PPi + 59.81 H+ + Biomass in the cytosol. Biomass_Bacteria, no gene assigned.
- CoA + 2-Amino-acetoacetate -> Acetyl-CoA + Glycine in the cytosol. Acetyl-CoA:glycine C-acetyltransferase (EC 2.3.1.29), no gene assigned.
- Acetyl-CoA + Maltose -> CoA + Acetyl-maltose in the cytosol. Acetyl-CoA:maltose O-acetyltransferase (EC 2.3.1.79), no gene assigned.
- Acetyl-CoA + Bekanamycin -> CoA + H+ + N6'-Acetylkanamycin-B in the cytosol. Acetyl-CoA:kanamycin-B N6'-acetyltransferase (EC 2.3.1.82), no gene assigned.
- CoA + 2-Oxoglutarate + H+ + dTDP-4-acetamido-4,6-dideoxy-D-glucose <-> Acetyl-CoA + L-Glutamate + dTDP-4-oxo-6-deoxy-D-glucose in the cytosol. dTDP-4-acetamido-4,6-dideoxy-D-glucose:2-oxoglutarate (EC 2.6.1.33), no gene assigned.
- Acetyl-CoA + Chloramphenicol -> CoA + Chloramphenicol 3-acetate in the cytosol. Acetyl-CoA:chloramphenicol O3-acetyltransferase (EC 2.3.1.28), no gene assigned.
- Acetyl-CoA + Glutaconic acid <-> Acetate + Glutaconyl-1-CoA in the cytosol. (E)-Glutaconate CoA-transferase (EC 2.8.3.12), no gene assigned.
- Acetyl-CoA + beta-D-Galactoside -> CoA + 6-Acetyl-beta-D-galactoside in the cytosol. Acyl-CoA:beta-D-galactoside 6-acetyltransferase (EC 2.3.1.18), no gene assigned.
- Acetyl-CoA + 2-Deoxystreptamine antibiotic -> CoA + N3'-Acetyl-2-deoxystreptamine antibiotic in the cytosol. Acetyl-CoA:2-deoxystreptamine-antibiotic N3'-acetyltransferase (EC 2.3.1.81), no gene assigned.
- Acetyl-CoA + Heparan sulfate alpha-D-glucosaminide <-> CoA + Heparan sulfate N-acetyl-alpha-D-glucosaminide in the cytosol. Acetyl-CoA:heparan-alpha-D-glucosaminide N-acetyltransferase (EC 2.3.1.78), no gene assigned.
- Acetyl-CoA + D-Glucose -> CoA + 6-Acetyl-D-glucose in the cytosol. D-glucose O-acetyltransferase (EC 2.3.1.79), no gene assigned.
- Acetyl-CoA + Spermidine -> CoA + H+ + N8-Acetylspermidine in the cytosol. Spermidine acetyltransferase (N8) (EC 2.3.1.57), no gene assigned.
- 2 Acetyl-CoA + Spermine -> 2 CoA + 2 H+ + N1,N12-Diacetylspermine in the cytosol. Spermidine acetyltransferase (spermine) (EC 2.3.1.57), no gene assigned.
- Acetyl-CoA + Phosphinothricin <-> CoA + N-Acetylphinothricin in the cytosol. acetyl-CoA:phosphinothricin N-acetyltransferase (EC 2.3.1.183), no gene assigned.
- ATP + L-Glutamate + 10-Formyltetrahydrofolate -> ADP + Phosphate + H+ + 10-Formyl-THF-L-glutamate in the cytosol. 10-Formyltetrahydrofolate:L-glutamate ligase (ADP-forming) (EC 6.3.2.12, 6.3.2.17), no gene assigned.
- ATP + L-Glutamate + 10-Formyl-THF-L-glutamate -> ADP + Phosphate + H+ + 10-Formyl-THF-polyglutamate in the cytosol. 10-Formyltetrahydrofolyl L-glutamate:L-glutamate gamma-ligase (EC 6.3.2.17), no gene assigned.
- 2-Oxoglutarate + 4-Hydroxy-L-glutamate <-> L-Glutamate + 4-Hydroxy-2-oxoglutarate in the cytosol. 4-Hydroxy-L-glutamate:2-oxoglutarate aminotransferase (EC 2.6.1.23, 2.6.1.1), no gene assigned.
- dTDP-4-oxo-6-deoxy-D-glucose <-> dTDP-3-oxo-6-deoxy-D-glucose in the cytosol. rxn04286, no gene assigned.
- H2O + Glycodeoxycholate <-> Glycine + Deoxycholate in the cytosol. Glycodeoxycholate amidohydrolase (EC 3.5.1.24), no gene assigned.
- Glycine + H+ + Lipoamide <-> CO2 + S-aminomethyldihydrolipoamide in the cytosol. glycine-cleavage complex (lipoamide), mitochondrial (EC 1.4.4.2), no gene assigned.
- Tetrahydrofolate + S-aminomethyldihydrolipoamide <-> NH3 + 5-10-Methylenetetrahydrofolate + Dihydrolipoamide in the cytosol. glycine-cleavage system (lipoamide) irreversible, mitochondrial (EC 2.1.2.10), no gene assigned.
- 5-10-Methylenetetrahydrofolate + FADH2 <-> FAD + 5-Methyltetrahydrofolate in the cytosol. 5-Methyltetrahyfrofolate:(acceptor) oxidoreductase (EC 1.5.1.20, 1.7.99.5), no gene assigned.
- 5-10-Methylenetetrahydrofolate + dUMP + FMNH2 <-> FMN + Tetrahydrofolate + dTMP in the cytosol. TMDSf (EC 2.1.1.45), no gene assigned.
- CoA + Pyruvate + FMN + H+ -> CO2 + Acetyl-CoA + FMNH2 in the cytosol. PDH2 (EC 1.2.7.1), no gene assigned.
- NAD + Tetrahydrofolate -> NADH + 3 H+ + Folate in the cytosol. 5,6,7,8-Tetrahydrofolate:NAD+ oxidoreductase (EC 1.5.1.3), no gene assigned.
- NADP + Tetrahydrofolate -> NADPH + 3 H+ + Folate in the cytosol. 5,6,7,8-Tetrahydrofolate:NADP+ oxidoreductase (EC 1.5.1.3), no gene assigned.
- NAD + Dihydrolipoamide <-> NADH + H+ + Lipoamide in the cytosol. Dihydrolipoamide:NAD+ oxidoreductase (EC 1.8.1.4), no gene assigned.
- H+ + 3-Methyl-2-oxobutanoate + Lipoamide -> CO2 + S-(2-Methylpropionyl)-dihydrolipoamide in the cytosol. 3-methyl-2-oxobutanoate:[dihydrolipoyllysine-residue (EC 1.2.4.4), no gene assigned.
- H+ + 4MOP + Lipoamide -> CO2 + S-(3-Methylbutanoyl)-dihydrolipoamide in the cytosol. 4-methyl-2-oxopentanoate:[dihydrolipoyllysine-residue (EC 1.2.4.4), no gene assigned.
- H+ + Lipoamide + 3MOP -> CO2 + S-(2-Methylbutanoyl)-dihydrolipoamide in the cytosol. (S)-3-Methyl-2-oxopentanoate:[dihydrolipoyllysine-residue (EC 1.2.4.4), no gene assigned.
- H+ + 4MOP + Lipoamide -> CO2 + S-(3-Methylbutanoyl)-dihydrolipoamide-E in the cytosol. 4-methyl-2-oxopentanoate:[dihydrolipoyllysine-residue (EC 1.2.4.4), no gene assigned.
- H+ + Lipoamide + 3MOP -> CO2 + S-(2-Methylbutanoyl)-dihydrolipoamide-E in the cytosol. (S)-3-Methyl-2-oxopentanoate:[dihydrolipoyllysine-residue (EC 1.2.4.4), no gene assigned.
- Glutaryl-CoA + Dihydrolipoamide <-> CoA + S-Glutaryldihydrolipoamide in the cytosol. Glutaryl-CoA:dihydrolipoamide S-succinyltransferase (EC 2.3.1.61), no gene assigned.
- Glycine + H+ + L-Cysteine + D-Xylulose5-phosphate + O-Acetyl-L-homoserine -> 3 H2O + CO2 + NH3 + Pyruvate + Acetate + GABA + 4-Methyl-5--2-phosphoethyl-thiazole in the cytosol. thiazole phosphate synthesis (xylulose 5-phosphate), yeast-specific, no gene assigned.
- H2O + Cystathionine <-> NH3 + Pyruvate + Homocysteine in the cytosol. Cystathionine L-homocysteine-lyase (deaminating) (EC 4.4.1.8), no gene assigned.
- TPP + ALCTT <-> Pyruvate + 2-Hydroxyethyl-ThPP in the cytosol. 2-Acetolactate pyruvate-lyase (carboxylating) (EC 2.2.1.6), no gene assigned.
- CoA + Pyruvate + Oxidizedferredoxin -> CO2 + Acetyl-CoA + H+ + Reducedferredoxin in the cytosol. rxn05938 (EC 1.2.7.1), no gene assigned.
- NADP + H+ + Reducedferredoxin <-> NADPH + Oxidizedferredoxin in the cytosol. Ferredoxin:NADP+ oxidoreductase (EC 1.18.1.2), no gene assigned.
- 2 Oxidizedferredoxin + H2 -> 2 H+ + 2 Reducedferredoxin in the cytosol. Reduced ferredoxin:H+ oxidoreductase (EC 1.12.7.2), no gene assigned.
- CO2 + H+ + Succinyl-CoA + Reducedferredoxin <-> CoA + 2-Oxoglutarate + Oxidizedferredoxin in the cytosol. 2-oxoglutarate synthase (rev) (EC 1.2.7.3), no gene assigned.
- NADPH + CO2 + 2-Oxoglutarate -> NADP + 2 H+ + Oxalosuccinate in the cytosol. Oxalosuccinate:NADP+ oxidoreductase (decarboxylating) (EC 1.1.1.42), no gene assigned.
- NADH + 2-Oxoglutarate + H+ -> NAD + 2-Hydroxyglutarate in the cytosol. rxn11732 (EC 1.1.1.95), no gene assigned.
- CoA + 2-Oxobutyrate + Oxidizedferredoxin <-> CO2 + H+ + Propionyl-CoA + Reducedferredoxin in the cytosol. 2-oxobutanoate:ferredoxin 2-oxidoreductase (CoA-propionylating) (EC 1.2.7.1, 1.2.7.2), no gene assigned.
- CO2 + H+ + S-2-(Indol-3-yl)acetyl-CoA + Reducedferredoxin -> CoA + Indolepyruvate + Oxidizedferredoxin in the cytosol. 3-(indol-3-yl)pyruvate:ferredoxin oxidoreductase (EC 1.2.7.8), no gene assigned.
- Pyruvate + dCTP <-> Phosphoenolpyruvate + dCDP in the cytosol. rxn90004 (EC 2.7.1.40), no gene assigned.
- Phosphoenolpyruvate + CDP -> Pyruvate + CTP in the cytosol. CTP:pyruvate O2-phosphotransferase (EC 2.7.1.40), no gene assigned.
- Pyruvate + TTP <-> Phosphoenolpyruvate + dTDP in the cytosol. rxn90005 (EC 2.7.1.40), no gene assigned.
- UDP + Phosphoenolpyruvate -> Pyruvate + UTP in the cytosol. UTP:pyruvate O2-phosphotransferase (EC 2.7.1.40), no gene assigned.
- UTP + D-fructose-6-phosphate -> UDP + D-fructose-1,6-bisphosphate in the cytosol. UTP:D-fructose-6-phosphate 1-phosphotransferase (EC 2.7.1.11), no gene assigned.
- UTP + Sedoheptulose7-phosphate -> UDP + Sedoheptulose 1,7-bisphosphate in the cytosol. UTP:Sedoheptulose 7-phosphate 1-phosphotransferase (EC 2.7.1.11), no gene assigned.
- UTP + N-Acetyl-D-glucosamine1-phosphate <-> PPi + UDP-N-acetyl-D-galactosamine in the cytosol. UDP-N-acetylglucosamine diphosphorylase (EC 2.7.7.23), no gene assigned.
- H2O + UDP-N-acetyl-D-galactosamine -> UMP + N-Acetyl-D-galactosamine 1-phosphate in the cytosol. UDP-N-acetyl-D-galactosamine pyrophosphohydrolase (periplasm) (EC 3.6.1.45), no gene assigned.
- Undecaprenylphosphate + UDP-N-acetylmuramoyl-L-alanyl-D-glutamyl-L-lysyl-D-alanyl-D-alanine <-> UMP + N-acetylmuramoyl-L-alanyl-D-glutamyl-L-lysyl-D-alanyl-D-alanine-diphosphoundecaprenol in the cytosol. UDPMurAc(oyl-L-Ala-D-gamma-Glu-L-Lys-D-Ala-D-Ala):undecaprenyl- (EC 2.7.8.13), no gene assigned.
- UDP-N-acetylglucosamine + N-acetylmuramoyl-L-alanyl-D-glutamyl-L-lysyl-D-alanyl-D-alanine-diphosphoundecaprenol <-> UDP + Undecaprenyl-diphospho-N-acetylmuramoyl-(N-acetylglucosamine)-L-alanyl-D-glutamyl-L-lysyl-D-alanyl-D-alanine in the cytosol. UDP-N-acetylglucosamine-N-acetylmuramyl-(pentapeptide)pyrophosphoryl-undecaprenol N-acetylglucosamine transferase (EC 2.4.1.227), no gene assigned.
- ATP + NH3 + Undecaprenyl-diphospho-N-acetylmuramoyl-(N-acetylglucosamine)-L-alanyl-D-glutamyl-L-lysyl-D-alanyl-D-alanine -> ADP + Phosphate + H+ + Undecaprenyl-diphospho-N-acetylmuramoyl-(N-acetylglucosamine)-L-alanyl-D-glutaminyl-L-lysyl-D-alanyl-D-alanine in the cytosol. Undecaprenyl-diphospho-N-acetylmuramoyl-(N-acetylglucosamine)- (EC 6.3.1.2), no gene assigned.
- H2O + N-Acetyl-D-galactosamine 1-phosphate -> Phosphate + H+ + N-Acetyl-D-chondrosamine in the cytosol. N-acetyl-D-galactosamine 1-phosphatase (periplasm) (EC 3.1.3.10), no gene assigned.
- Phosphoenolpyruvate + IDP -> Pyruvate + ITP in the cytosol. ITP:pyruvate O2-phosphotransferase (EC 2.7.1.40), no gene assigned.
- D-Glucose + ITP -> D-glucose-6-phosphate + IDP in the cytosol. ITP:D-hexose 6-phosphotransferase (EC 2.7.1.1), no gene assigned.
- D-glucose-6-phosphate <-> D-fructose-6-phosphate in the cytosol. D-Glucose-6-phosphate ketol-isomerase (EC 5.3.1.9), no gene assigned.
- PPi + D-fructose-6-phosphate -> Phosphate + H+ + D-fructose-1,6-bisphosphate in the cytosol. Pyrophosphate:D-fructose-6-phosphate 1-phosphotransferase (EC 2.7.1.90), no gene assigned.
- CTP + D-fructose-6-phosphate -> CDP + D-fructose-1,6-bisphosphate in the cytosol. CTP:D-fructose-6-phosphate 1-phosphotransferase (EC 2.7.1.11), no gene assigned.
- ITP + D-fructose-6-phosphate -> IDP + D-fructose-1,6-bisphosphate in the cytosol. ITP:D-fructose-6-phosphate 1-phosphotransferase (EC 2.7.1.11), no gene assigned.
- ITP + D-Hexose <-> IDP + D-Hexose 6-phosphate in the cytosol. ITP:D-hexose 6-phosphotransferase (EC 2.7.1.1), no gene assigned.
- AMP + ITP <-> ADP + IDP in the cytosol. adentylate kinase (ITP) (EC 2.7.4.3), no gene assigned.
- D-mannose-6-phosphate <-> D-fructose-6-phosphate in the cytosol. D-Mannose-6-phosphate ketol-isomerase (EC 5.3.1.8), no gene assigned.
- Inositol 1-phosphate <-> D-glucose-6-phosphate in the cytosol. 1L-myo-Inositol-1-phosphate lyase (isomerizing) (EC 5.5.1.4), no gene assigned.
- ITP + D-Fructose -> D-fructose-6-phosphate + IDP in the cytosol. ITP:D-hexose 6-phosphotransferase (EC 2.7.1.1), no gene assigned.
- ITP + D-Mannose -> IDP + D-mannose-6-phosphate in the cytosol. ITP:D-hexose 6-phosphotransferase (EC 2.7.1.1), no gene assigned.
- ITP + Sedoheptulose7-phosphate -> IDP + Sedoheptulose 1,7-bisphosphate in the cytosol. ITP:Sedoheptulose 7-phosphate 1-phosphotransferase (EC 2.7.1.11), no gene assigned.
- ITP + GLUM -> IDP + D-Glucosamine phosphate in the cytosol. ITP:D-hexose 6-phosphotransferase (EC 2.7.1.1), no gene assigned.
- ITP + Sorbitol -> IDP + Sorbitol 6-phosphate in the cytosol. ITP:D-hexose 6-phosphotransferase (EC 2.7.1.1), no gene assigned.
- CTP + Sedoheptulose7-phosphate -> CDP + Sedoheptulose 1,7-bisphosphate in the cytosol. CTP:Sedoheptulose 7-phosphate 1-phosphotransferase (EC 2.7.1.11), no gene assigned.
- CTP + 1,2-didodecanoyl-sn-glycerol 3-phosphate <-> PPi + CDP-1,2-didodecanoylglycerol in the cytosol. CDP-diacylglycerol synthetase (n-C12:0) (EC 2.7.7.41), no gene assigned.
- L-Serine + CDP-1,2-didodecanoylglycerol -> CMP + H+ + phosphatidylserine didodecanoyl in the cytosol. Phosphatidylserine syntase (n-C12:0) (EC 2.7.8.8), no gene assigned.
- 2 H+ + phosphatidylserine didodecanoyl <-> CO2 + phosphatidylethanolamine didodecanoyl in the cytosol. Phosphatidylserine decarboxylase (n-C12:0) (EC 4.1.1.65), no gene assigned.
- CTP + 1,2-ditetradecanoyl-sn-glycerol 3-phosphate <-> PPi + CDP-1,2-ditetradecanoylglycerol in the cytosol. CDP-diacylglycerol synthetase (n-C14:0) (EC 2.7.7.41), no gene assigned.
- L-Serine + CDP-1,2-ditetradecanoylglycerol -> CMP + H+ + phosphatidylserine ditetradecanoyl in the cytosol. Phosphatidylserine syntase (n-C14:0) (EC 2.7.8.8), no gene assigned.
- 2 H+ + phosphatidylserine ditetradecanoyl <-> CO2 + phosphatidylethanolamine ditetradecanoyl in the cytosol. Phosphatidylserine decarboxylase (n-C14:0) (EC 4.1.1.65), no gene assigned.
- CTP + 1,2-ditetradec-7-enoyl-sn-glycerol 3-phosphate <-> PPi + CDP-1,2-ditetradec-7-enoylglycerol in the cytosol. CDP-diacylglycerol synthetase (n-C14:1) (EC 2.7.7.41), no gene assigned.
- L-Serine + CDP-1,2-ditetradec-7-enoylglycerol -> CMP + H+ + phosphatidylserine ditetradec-7-enoyl in the cytosol. Phosphatidylserine syntase (n-C14:1) (EC 2.7.8.8), no gene assigned.
- 2 H+ + phosphatidylserine ditetradec-7-enoyl <-> CO2 + phosphatidylethanolamine ditetradec-7-enoyl in the cytosol. Phosphatidylserine decarboxylase (n-C14:1) (EC 4.1.1.65), no gene assigned.
- CTP + 1,2-dihexadecanoyl-sn-glycerol 3-phosphate <-> PPi + CDP-1,2-dihexadecanoylglycerol in the cytosol. CDP-diacylglycerol synthetase (n-C16:0) (EC 2.7.7.41), no gene assigned.
- L-Serine + CDP-1,2-dihexadecanoylglycerol -> CMP + H+ + phosphatidylserine dihexadecanoyl in the cytosol. Phosphatidylserine syntase (n-C16:0) (EC 2.7.8.8), no gene assigned.
- 2 H+ + phosphatidylserine dihexadecanoyl <-> CO2 + phosphatidylethanolamine dihexadecanoyl in the cytosol. Phosphatidylserine decarboxylase (n-C16:0) (EC 4.1.1.65), no gene assigned.
- CTP + 1,2-dihexadec-9-enoyl-sn-glycerol 3-phosphate <-> PPi + CDP-1,2-dihexadec-9-enoylglycerol in the cytosol. CDP-diacylglycerol synthetase (n-C16:1) (EC 2.7.7.41), no gene assigned.
- L-Serine + CDP-1,2-dihexadec-9-enoylglycerol -> CMP + H+ + phosphatidylserine dihexadec-9-enoyl in the cytosol. Phosphatidylserine syntase (n-C16:1) (EC 2.7.8.8), no gene assigned.
- 2 H+ + phosphatidylserine dihexadec-9-enoyl <-> CO2 + phosphatidylethanolamine dihexadec-9enoyl in the cytosol. Phosphatidylserine decarboxylase (n-C16:1) (EC 4.1.1.65), no gene assigned.
- 2 S-Adenosyl-L-methionine + phosphatidylethanolamine dihexadec-9enoyl -> 2 S-Adenosyl-homocysteine + 3 H+ + cyclopropane phosphatidylethanolamine dihexadec-9,10-cyclo-anoyl in the cytosol. cyclopropane fatty acid synthase (Phosphatidylethanolamine, n-C16:0) (EC 2.1.1.79), no gene assigned.
- CTP + 1,2-dioctadecanoyl-sn-glycerol 3-phosphate <-> PPi + CDP-1,2-dioctadecanoylglycerol in the cytosol. CDP-diacylglycerol synthetase (n-C18:0) (EC 2.7.7.41), no gene assigned.
- L-Serine + CDP-1,2-dioctadecanoylglycerol -> CMP + H+ + phosphatidylserine dioctadecanoyl in the cytosol. Phosphatidylserine syntase (n-C18:0) (EC 2.7.8.8), no gene assigned.
- 2 H+ + phosphatidylserine dioctadecanoyl <-> CO2 + phosphatidylethanolamine dioctadecanoyl in the cytosol. Phosphatidylserine decarboxylase (n-C18:0) (EC 4.1.1.65), no gene assigned.
- CTP + 1,2-dioctadec-11-enoyl-sn-glycerol 3-phosphate <-> PPi + CDP-1,2-dioctadec-11-enoylglycerol in the cytosol. CDP-diacylglycerol synthetase (n-C18:1) (EC 2.7.7.41), no gene assigned.
- L-Serine + CDP-1,2-dioctadec-11-enoylglycerol -> CMP + H+ + phosphatidylserine dioctadec-11-enoyl in the cytosol. Phosphatidylserine syntase (n-C18:1) (EC 2.7.8.8), no gene assigned.
- 2 H+ + phosphatidylserine dioctadec-11-enoyl <-> CO2 + phosphatidylethanolamine dioctadec-11-enoyl in the cytosol. Phosphatidylserine decarboxylase (n-C18:1) (EC 4.1.1.65), no gene assigned.
- 2 S-Adenosyl-L-methionine + phosphatidylethanolamine dioctadec-11-enoyl -> 2 S-Adenosyl-homocysteine + 3 H+ + cyclopropane phosphatidylethanolamine dioctadec-11,12-cyclo-anoyl in the cytosol. cyclopropane fatty acid synthase (Phosphatidylethanolamine, n-C18:0) (EC 2.1.1.79), no gene assigned.
- CTP + flavodoxin (reduced) <-> H2O + dCTP + flavodoxin (oxidized) in the cytosol. ribonucleoside-triphosphate reductase (CTP) (flavodoxin), no gene assigned.
- NADPH + H+ + flavodoxin (oxidized) <-> NADP + flavodoxin (reduced) in the cytosol. flavodoxin reductase (NADPH) (EC 1.18.1.2), no gene assigned.
- ATP + flavodoxin (reduced) <-> H2O + dATP + flavodoxin (oxidized) in the cytosol. ribonucleoside-triphosphate reductase (ATP) (flavodoxin), no gene assigned.
- H+ + dATP + 3-Phosphoglycerate <-> dADP + 1,3-Bisphospho-D-glycerate in the cytosol. rxn90003 (EC 2.7.2.3), no gene assigned.
- H+ + 3-Phosphoglycerate + dGTP <-> 1,3-Bisphospho-D-glycerate + dGDP in the cytosol. rxn90002 (EC 2.7.2.3), no gene assigned.
- CTP + Mevalonic acid -> CDP + 5-phosphomevalonate in the cytosol. mevalonate kinase (ctp) (EC 2.7.1.36), no gene assigned.
- CTP + L-Cysteine + 4-phosphopantothenate -> Phosphate + H+ + CDP + (R)-4'-Phosphopantothenoyl-L-cysteine in the cytosol. phosphopantothenate-cysteine ligase (EC 6.3.2.5), no gene assigned.
- CTP + 1,2-diisoheptadecanoyl-sn-glycerol 3-phosphate <-> PPi + CDP-1,2-diisoheptadecanoylglycerol in the cytosol. isoheptadecanoyl-phosphatidate cytidylyltransferase (EC 2.7.7.41), no gene assigned.
- L-Serine + CDP-1,2-diisoheptadecanoylglycerol -> CMP + H+ + Diisoheptadecanoylphosphatidylserine in the cytosol. isoheptadecanoyl-CDPdiacylglycerol-serine O-phosphatidyltransferase (EC 2.7.8.8), no gene assigned.
- CTP + 1,2-dianteisoheptadecanoyl-sn-glycerol 3-phosphate <-> PPi + CDP-1,2-dianteisoheptadecanoylglycerol in the cytosol. anteisoheptadecanoyl-phosphatidate cytidylyltransferase (EC 2.7.7.41), no gene assigned.
- L-Serine + CDP-1,2-dianteisoheptadecanoylglycerol -> CMP + H+ + Dianteisoheptadecanoylphosphatidylserine in the cytosol. anteisoheptadecanoyl-CDPdiacylglycerol-serine O-phosphatidyltransferase (EC 2.7.8.8), no gene assigned.
- CTP + 1,2-diisotetradecanoyl-sn-glycerol 3-phosphate <-> PPi + CDP-1,2-diisotetradecanoylglycerol in the cytosol. isotetradecanoyl-phosphatidate cytidylyltransferase (EC 2.7.7.41), no gene assigned.
- L-Serine + CDP-1,2-diisotetradecanoylglycerol -> CMP + H+ + Diisotetradecanoylphosphatidylserine in the cytosol. isotetradecanoyl-CDPdiacylglycerol-serine O-phosphatidyltransferase (EC 2.7.8.8), no gene assigned.
- CTP + 1,2-diisopentadecanoyl-sn-glycerol 3-phosphate <-> PPi + CDP-1,2-diisopentadecanoylglycerol in the cytosol. isopentadecanoyl-phosphatidate cytidylyltransferase (EC 2.7.7.41), no gene assigned.
- L-Serine + CDP-1,2-diisopentadecanoylglycerol -> CMP + H+ + Diisopentadecanoylphosphatidylserine in the cytosol. isopentadecanoyl-CDPdiacylglycerol-serine O-phosphatidyltransferase (EC 2.7.8.8), no gene assigned.
- CTP + 1,2-dianteisopentadecanoyl-sn-glycerol 3-phosphate <-> PPi + CDP-1,2-dianteisopentadecanoylglycerol in the cytosol. anteisopentadecanoyl-phosphatidate cytidylyltransferase (EC 2.7.7.41), no gene assigned.
- L-Serine + CDP-1,2-dianteisopentadecanoylglycerol -> CMP + H+ + Dianteisopentadecanoylphosphatidylserine in the cytosol. anteisopentadecanoyl-CDPdiacylglycerol-serine O-phosphatidyltransferase (EC 2.7.8.8), no gene assigned.
- CTP + 1,2-diisohexadecanoyl-sn-glycerol 3-phosphate <-> PPi + CDP-1,2-diisohexadecanoylglycerol in the cytosol. isohexadecanoyl-phosphatidate cytidylyltransferase (EC 2.7.7.41), no gene assigned.
- L-Serine + CDP-1,2-diisohexadecanoylglycerol -> CMP + H+ + Diisohexadecanoylphosphatidylserine in the cytosol. isohexadecanoyl-CDPdiacylglycerol-serine O-phosphatidyltransferase (EC 2.7.8.8), no gene assigned.
- 2-Oxobutyrate + 2-Hydroxyethyl-ThPP -> TPP + 2-Aceto-2-hydroxybutanoate in the cytosol. (S)-2-Aceto-2-hydroxybutanoate pyruvate-lyase (carboxylating) (EC 2.2.1.6), no gene assigned.
- TPP + D-Xylulose5-phosphate <-> Glyceraldehyde3-phosphate + 2-(1,2-Dihydroxyethyl)-TPP in the cytosol. D-xylulose-5-phosphate:thiamin diphosphate (EC 2.2.1.1, 2.2.1.3), no gene assigned.
- TPP + Sedoheptulose7-phosphate <-> ribose-5-phosphate + 2-(1,2-Dihydroxyethyl)-TPP in the cytosol. D-Sedoheptulose-7-phosphate:thiamin diphosphate (EC 2.2.1.1), no gene assigned.
- Phosphate + Glycine + 2 H+ + trdrd -> H2O + NH3 + Acetylphosphate + trdox in the cytosol. acetyl-phosphate ammonia:thioredoxin disulfide (EC 1.21.4.2), no gene assigned.
- H2O + Methanamine + Acetylphosphate + trdox <-> Phosphate + 2 H+ + Sarcosine + trdrd in the cytosol. acetyl-phosphate methylamine:thioredoxin disulfide (EC 1.21.4.3), no gene assigned.
- H2S2O3 + O-Acetyl-L-serine + trdrd -> Acetate + Sulfite + L-Cysteine + trdox in the cytosol. cysteine synthase (Thiosulfate) (EC 4.2.99.8, 2.5.1.47, 2.5.1.49), no gene assigned.
- H2O + trdox + Peptide-L-methionine <-> trdrd + Peptide-L-methionine (S)-S-oxide in the cytosol. peptide-L-methionine:thioredoxin-disulfide S-oxidoreductase (EC 1.8.4.11), no gene assigned.
- trdrd + Ribonucleoside diphosphate -> H2O + 2'-Deoxyribonucleoside diphosphate + trdox in the cytosol. 2'-Deoxyribonucleoside diphosphate:oxidized-thioredoxin (EC 1.17.4.1), no gene assigned.
- H2O + L-Methionine + trdox <-> trdrd + L-Methionine (S)-S-oxide in the cytosol. L-methionine:thioredoxin-disulfide S-oxidoreductase (EC 1.8.4.11, 1.8.4.13), no gene assigned.
- Ribonucleoside triphosphate + trdrd -> H2O + 2'-Deoxyribonucleoside triphosphate + trdox in the cytosol. 2'-Deoxyribonucleoside triphosphate:oxydized-thioredoxin (EC 1.17.4.2), no gene assigned.
- H2O + trdox + Peptide-L-methionine <-> trdrd + Peptide-L-methionine (R)-S-oxide in the cytosol. peptide-methionine:thioredoxin-disulfide S-oxidoreductase (EC 1.8.4.12), no gene assigned.
- H2O + L-Methionine + trdox <-> trdrd + L-Methionine (R)-S-oxide in the cytosol. L-methionine:thioredoxin-disulfide S-oxidoreductase [L-methionine (EC 1.8.4.14), no gene assigned.
- H2O + Taurodeoxycholate <-> Taurine + Deoxycholate in the cytosol. Taurodeoxycholate amidohydrolase (EC 3.5.1.24), no gene assigned.
- ATP + D-Fructose -> ADP + D-fructose-6-phosphate in the cytosol. ATP:D-fructose 6-phosphotransferase (EC 2.7.1.1, 2.7.1.4), no gene assigned.
- NADP + trans-1,2-Dihydrobenzene-1,2-diol -> NADPH + H+ + Catechol in the cytosol. trans-1,2-dihydrobenzene-1,2-diol:NADP+ oxidoreductase (EC 1.3.1.20), no gene assigned.
- H2O + cellobiose 6-phoshate -> D-Glucose + D-glucose-6-phosphate in the cytosol. 6-Phospho-beta-D-glucosyl-(1,4)-D-gluxose glucohydrolase (EC 3.2.1.86), no gene assigned.
- Maltose + Maltohexaose <-> D-Glucose + Maltoheptaose in the cytosol. Amylomaltase (maltohexaose) (EC 2.4.1.25), no gene assigned.
- ATP + D-Glucose -> ADP + beta-D-Glucose 6-phosphate in the cytosol. Glucokinase (EC 2.7.1.2), no gene assigned.